Organism: Cardamine hirsuta
Source: MapMan bin assignment (PLAZA 5.0)

Genes assigned to this bin (2):
- CARHR085310
- CARHR208270

MapMan bin: Cytoskeleton organisation > nuclear dynamics > nuclear movement > SUN-WIP cytoskeleton-nucleoskeleton-linker complex > inner nuclear envelope component Cter-SUN
Identifier: 20.4.2.1.1
Parent bin: Cytoskeleton organisation > nuclear dynamics > nuclear movement > SUN-WIP cytoskeleton-nucleoskeleton-linker complex
